# Styrene degradation - Lacticaseibacillus styriensis
KEGG pathway lsb00643
Organism: Lacticaseibacillus styriensis (Prokaryotes > Bacteria > Bacilli > Lacticaseibacillus)
Genes are placed on KEGG's reference pathway by orthology. The organism may not use every step.
Only part of this genome's gene assignments is listed here.
Class: Metabolism > Xenobiotics biodegradation and metabolism

## Reactions
* 3-Vinylcatechol => 2-Hydroxy-6-oxoocta-2,4,7-trienoate. 3-Vinylcatechol + Oxygen <=> 2-Hydroxy-6-oxoocta-2,4,7-trienoate (R05404, EC 1.13.11.2). Catalysed by catechol 2,3-dioxygenase: LACSTY_001151.
